One subsystem of EMBL GEMs Dolosicoccus paucivorans DSM 15742, a genome-scale metabolic model of Dolosicoccus paucivorans DSM 15742: 6 reactions and 3 genes.
The model file names no subsystems; reactions are grouped by the subsystem or pathway that their identifiers have in BiGG, VMH, KEGG or MetaCyc, so a group may be only a fragment of its pathway.

1. Mevalonate kinase  atp, EC 2.7.1.36
   ATP + R Mevalonate → ADP + H+ + R 5 Phosphomevalonate  (cytosol)
   Genes: WP_092084500.1

2. Phosphomevalonate kinase, EC 2.7.4.2
   ATP + R 5 Phosphomevalonate → ADP + R 5 Diphosphomevalonate  (cytosol)
   Genes: WP_092084504.1

3. Diphosphomevalonate decarboxylase, EC 4.1.1.33
   ATP + R 5 Diphosphomevalonate → ADP + CO2 + Isopentenyl diphosphate + Phosphate  (cytosol)
   Genes: WP_092084502.1

4. Mevalonate kinase  ctp, EC 2.7.1.36
   CTP + R Mevalonate → CDP + H+ + R 5 Phosphomevalonate  (cytosol)
   Genes: WP_092084500.1

5. Mevalonate kinase  gtp, EC 2.7.1.36
   GTP + R Mevalonate → GDP + H+ + R 5 Phosphomevalonate  (cytosol)
   Genes: WP_092084500.1

6. Mevalonate kinase  utp, EC 2.7.1.36
   UTP + R Mevalonate → H+ + UDP + R 5 Phosphomevalonate  (cytosol)
   Genes: WP_092084500.1

Genes: WP_092084502.1, WP_092084500.1, WP_092084504.1

Subsystem: Sterol Biosynthesis